L-leucine degradation in Cocos nucifera

Class: Amino-acid degradation. Proteins placed by automatic annotation (unreviewed entries).

Sub-pathway: (S)-3-hydroxy-3-methylglutaryl-CoA from 3-isovaleryl-CoA
Step 2 of 3: methylcrotonoyl-CoA carboxylase (EC 6.4.1.4). Genes: COCNU_03G007780 (A0A8K0I390)
  3-methylbut-2-enoyl-CoA + hydrogencarbonate + ATP = 3-methyl-(2E)-glutaconyl-CoA + ADP + phosphate + H(+) [RHEA:13589]
